D-alanine biosynthesis in Paenibacillus elgii

Class: Amino-acid biosynthesis. Proteins placed by automatic annotation (unreviewed entries).

Sub-pathway: D-alanine from L-alanine
Step 1 of 1: alanine racemase (EC 5.1.1.1). Genes: AV654_06195 (A0A163SZ62), AV654_14305 (A0A165RAR5)
  L-alanine = D-alanine [RHEA:20249]
